One subsystem of Gut microbiome atlas model msp_0933, a genome-scale metabolic model of unclassified Blautia (metagenomic species pangenome msp_0933): 3 reactions.
The model file names no subsystems; reactions are grouped by the subsystem or pathway that their identifiers have in BiGG, VMH, KEGG or MetaCyc, so a group may be only a fragment of its pathway.

reaction | equation | compartment | EC | gene rule | PMID
CTP:choline-phosphate cytidylyltransferase | CTP + H+ + 2-Trimethylaminoethylphosphonate <=> PPi + CMP-2-trimethylaminoethylphosphonate | cytosol | 2.7.7.15 | - | -
(2-Aminoethyl)phosphonate:pyruvate aminotransferase | Pyruvate + Ciliatine <=> L-Alanine + Phosphonoacetaldehyde | cytosol | 2.6.1.37 | - | -
acetyl-CoA:demethylphosphinothricin N-acetyltransferase | Acetyl-CoA + Demethylphosphinothricin <=> CoA + N-Adpt | cytosol | 2.3.1.-, 2.3.1.183 | - | -

Subsystem: Phosphonate and phosphinate metabolism